MapMan bin: RNA processing > organelle machinery > pre-mRNA splicing > plastidial RNA splicing > group-II intron splicing > splicing factor (PBF2)
Species: Zoysia japonica ssp. nagirizaki
Database: MapMan bin assignment (PLAZA 5.0)
Identifier: 16.11.4.1.1.12
Parent bin: RNA processing > organelle machinery > pre-mRNA splicing > plastidial RNA splicing > group-II intron splicing

Genes assigned to this bin (1):
- Zjn_sc00078.1.g00770.1.am.mk
